Organism: Actinotalea bogoriensis 69B4 = DSM 16987. Proteins placed by automatic annotation (unreviewed entries).

Other members. Genes: N869_01115 (A0A0A0BS06)

Pathway: xylan degradation (glycan degradation) in Actinotalea bogoriensis 69B4 = DSM 16987.
